Amino acid metabolism > degradation > lysine > D-2-hydroxyglutarate dehydrogenase
Oropetium thomaeum, MapMan bin assignment (PLAZA 5.0)

Identifier: 4.2.4.4
Parent bin: Amino acid metabolism > degradation > lysine

Genes assigned to this bin (1):
- Ot_Chr7_g23053
